Guanine degradation in Sphingomonas aracearum

Class: Purine metabolism. Proteins placed by automatic annotation (unreviewed entries).

Sub-pathway: xanthine from guanine
Step 1 of 1: guanine deaminase (EC 3.5.4.3). Genes: guaD (DVW87_05510, A0A369W1G1)
  guanine + H2O + H(+) = xanthine + NH4(+) [RHEA:14665]
